# Pasteurella multocida USDA-ARS-USMARC-60494

Carbohydrate-active enzymes of this genome, by CAZy family (locus or protein name [GenBank protein]).
Taxonomy ID: 747
Lineage: cellular organisms; Bacteria; Pseudomonadati; Pseudomonadota; Gammaproteobacteria; Pasteurellales; Pasteurellaceae; Pasteurella
Glycoside Hydrolases (GH) in 15 proteins; GlycosylTransferases (GT) in 39 proteins; Carbohydrate Esterases (CE) in 2 proteins; Carbohydrate-Binding Modules (CBM) in 5 proteins

GH3
  A4211_08550 [AUK26628.1]
GH13
  A4211_08895 [AUK26694.1]
GH23
  A4211_08680 [AUK26653.1]
  A4211_01220 [AUK27082.1]
  A4211_04320 [AUK25847.1]
GH32
  A4211_09690 [AUK26843.1]
GH33
  A4211_06015 [AUK26161.1]
  A4211_03215 [AUK25652.1]
GH77
  A4211_05400 [AUK26042.1]
GH102
  A4211_03630 [AUK25724.1]
GH103
  A4211_05250 [AUK26013.1]
GHnc
  A4211_03985 [AUK25785.1]
  A4211_01825 [AUK25391.1]
GT2
  A4211_05240 [AUK26011.1]
  A4211_02510 [AUK25524.1]
  A4211_05245 [AUK26012.1]
  A4211_00450 [AUK25135.1]
  A4211_06615 [AUK26267.1]
  A4211_01145 [AUK25271.1]
GT2+GT2
  A4211_06605 [AUK26265.1]
GT2+GT45
  A4211_04750 [AUK27100.1]
GT4
  A4211_03185 [AUK25646.1]
  A4211_03165 [AUK25643.1]
  A4211_02520 [AUK25526.1]
GT5
  A4211_05420 [AUK26046.1]
GT8
  A4211_02515 [AUK25525.1]
GT9
  A4211_01125 [AUK27081.1]
  A4211_09715 [AUK26848.1]
  A4211_02490 [AUK25520.1]
  A4211_01070 [AUK25257.1]
  A4211_09710 [AUK26847.1]
GT19
  A4211_09015 [AUK26718.1]
GT25
  A4211_05230 [AUK26009.1]
  A4211_02505 [AUK25523.1]
  A4211_02495 [AUK25521.1]
GT28
  A4211_08165 [AUK26556.1]
GT30
  A4211_01140 [AUK25270.1]
GT32
  A4211_02595 [AUK25541.1]
GT35
  A4211_05425 [AUK26047.1]
GT42
  A4211_02360 [AUK25494.1]
GT51
  A4211_02055 [AUK25436.1]
  A4211_04955 [AUK25964.1]
  A4211_05920 [AUK26143.1]
  A4211_04310 [AUK25845.1]
GT52
  A4211_05225 [AUK26008.1]
GT80
  A4211_07935 [AUK26511.1]
GT107+GT107
  A4211_06595 [AUK26263.1]
GT119
  A4211_09305 [AUK26771.1]
  A4211_08170 [AUK26557.1]
GT121
  A4211_09615 (fragment) [AUK27120.1]
GT129
  A4211_05235 [AUK26010.1]
CE9
  A4211_07130 [AUK26362.1]
CE11
  A4211_08135 [AUK26550.1]
CBM48+GH13
  A4211_05410 [AUK26044.1]
  A4211_05405 [AUK26043.1]
CBM50
  A4211_09135 [AUK26740.1]
CBM50+CBM50
  A4211_07280 [AUK27110.1]
  A4211_00715 [AUK25187.1]